Transport, Outer Membrane in Nitrosococcus watsonii C 113
Subsystem of EMBL GEMs Nitrosococcus watsonii C 113, a genome-scale metabolic model of Nitrosococcus watsonii C 113. It holds 21 reactions and 10 genes.
The model file names no subsystems; reactions are grouped by the subsystem or pathway that their identifiers have in BiGG, VMH, KEGG or MetaCyc, so a group may be only a fragment of its pathway.

- 3-Methylbutanoic acid [extracellular space] ⇌ 3-Methylbutanoic acid [periplasm]. 3-methylbutanoic acid transport via diffusion (extracellular to periplasm), encoded by WP_013219225.1 or WP_013219663.1.
- 4-Hydroxybenzoate [extracellular space] ⇌ 4-Hydroxybenzoate [periplasm]. 4-Hydroxybenzoate transport (extracellular), encoded by WP_013219225.1 or WP_013219663.1.
- Choline sulfate [extracellular space] ⇌ Choline sulfate [periplasm]. CHOLS LPAREN ex RPAREN, encoded by WP_013221213.1.
- Dodecanoate (n-C12:0) [extracellular space] → Dodecanoate (n-C12:0) [periplasm]. Fatty acid (dodecanoate) transport via facilitated irreversible diffusion (extracellular to periplasm), encoded by WP_013219197.1.
- Fe-enterobactin [extracellular space] + H+ [periplasm] → H+ [cytosol] + Fe-enterobactin [periplasm]. Fe-enterobactin transport via ton system (extracellular), encoded by WP_013219221.1 and WP_013219222.1 and WP_013221352.1.
- Guanine [extracellular space] ⇌ Guanine [periplasm]. Guanine transport via diffusion (extracellular to periplasm), encoded by WP_013219225.1 or WP_013219663.1.
- Hexadecanoate (n-C16:0) [extracellular space] → Hexadecanoate (n-C16:0) [periplasm]. Hexadecanoate transport via facilitated irreversible diffusion (extracellular to periplasm), encoded by WP_013219197.1.
- Hexadecenoate (n-C16:1) [extracellular space] → Hexadecenoate (n-C16:1) [periplasm]. Hexadecenoate transport via facilitated irreversible diffusion (extracellular to periplasm), encoded by WP_013219197.1.
- Isobutyrate [extracellular space] ⇌ Isobutyrate [periplasm]. Isobutyrate transport via diffusion (extracellular to periplasm), encoded by WP_013219225.1 or WP_013219663.1.
- KDO(2)-lipid IV(A) [periplasm] → KDO(2)-lipid IV(A) [extracellular space]. KDO(2)-lipid IV A transport via vector (periplasm to extracellular), no gene assigned.
- Octadecanoate (n-C18:0) [extracellular space] → Octadecanoate (n-C18:0) [periplasm]. Octadecanoate transport via facilitated irreversible diffusion (extracellular to periplasm), encoded by WP_013219197.1.
- Octadecenoate (n-C18:1) [extracellular space] → Octadecenoate (n-C18:1) [periplasm]. Octadecenoate (n-C18:1) transport via facilitated irreversible diffusion (extracellular to periplasm), encoded by WP_013219197.1.
- Oxalate [extracellular space] ⇌ Oxalate [periplasm]. Oxalate:Formate antiporter (extracellular to periplasm), encoded by WP_013219225.1 or WP_013219663.1.
- H+ [periplasm] + Salmochelin-S4-Fe-III [extracellular space] → H+ [cytosol] + Salmochelin-S4-Fe-III [periplasm]. Salmochelin S4 Fe III transport via ton system extracellular, no gene assigned.
- Toluene [extracellular space] ⇌ Toluene [periplasm]. Toluene  outer membrane porin transport, encoded by WP_013219225.1 or WP_013219663.1.
- Tetradecanoate (n-C14:0) [extracellular space] → Tetradecanoate (n-C14:0) [periplasm]. Tetradecanoate transport via facilitated irreversible diffusion (extracellular to periplasm), encoded by WP_013219197.1.
- Tetradecenoate (n-C14:1) [extracellular space] → Tetradecenoate (n-C14:1) [periplasm]. Tetradecenoate transport via facilitated irreversible diffusion (extracellular to periplasm), encoded by WP_013219197.1.
- Novobiocin [extracellular space] ⇌ Novobiocin [periplasm]. Novobiocin transport via diffusion (extracellular to periplasm), spontaneous (no gene).
- H+ [periplasm] + Novobiocin [periplasm] → H+ [cytosol] + Novobiocin [extracellular space]. Novobiocin transport via TolC system, encoded by WP_013219575.1 and WP_013220309.1 and WP_013220836.1.
- Rifampin [extracellular space] ⇌ Rifampin [periplasm]. Rifampin transport via diffusion (extracellular to periplasm), spontaneous (no gene).
- H+ [periplasm] + Rifampin [periplasm] → H+ [cytosol] + Rifampin [extracellular space]. Rifampin transport via TolC system, encoded by WP_013219575.1 and WP_013220309.1 and WP_013220836.1.